7,8-dihydroneopterin triphosphate biosynthesis in Methyloligella halotolerans

Class: Cofactor biosynthesis. Proteins placed by automatic annotation (unreviewed entries).

Sub-pathway: 7,8-dihydroneopterin triphosphate from GTP
Step 1 of 1: GTP cyclohydrolase I (EC 3.5.4.16). Genes: folE (A7A08_00031, A0A1E2S186)
  GTP + H2O = 7,8-dihydroneopterin 3'-triphosphate + formate + H(+) [RHEA:17473]
